Organism: Microbacterium aurantiacum. Proteins placed by automatic annotation (unreviewed entries).

Member: 6-carboxytetrahydropterin synthase (EC 4.1.2.50). Genes: XI38_02995 (A0A0M9VM27)
  7,8-dihydroneopterin 3'-triphosphate + H2O = 6-carboxy-5,6,7,8-tetrahydropterin + triphosphate + acetaldehyde + 2 H(+) [RHEA:27966]

Pathway: 7-cyano-7-deazaguanine biosynthesis (purine metabolism) in Microbacterium aurantiacum.
